IMP biosynthesis via de novo pathway in Pleionea mediterranea

Class: Purine metabolism. Proteins placed by automatic annotation (unreviewed entries).

Sub-pathway: IMP from 5-formamido-1-(5-phospho-D-ribosyl)imidazole-4-carboxamide
Step 1 of 1: IMP cyclohydrolase (EC 3.5.4.10); phosphoribosylaminoimidazolecarboxamide formyltransferase (EC 2.1.2.3). Genes: purH (C8D97_104189, A0A316FW99)
  IMP + H2O = 5-formamido-1-(5-phospho-D-ribosyl)imidazole-4-carboxamide [RHEA:18445]
  (6R)-10-formyltetrahydrofolate + 5-amino-1-(5-phospho-beta-D-ribosyl)imidazole-4-carboxamide = 5-formamido-1-(5-phospho-D-ribosyl)imidazole-4-carboxamide + (6S)-5,6,7,8-tetrahydrofolate [RHEA:22192]

Sub-pathway: N(1)-(5-phospho-D-ribosyl)glycinamide from 5-phospho-alpha-D-ribose 1-diphosphate
Step 1 of 2: amidophosphoribosyltransferase (EC 2.4.2.14). Genes: purF (C8D97_10821, A0A316FLX1)
  5-phospho-beta-D-ribosylamine + L-glutamate + diphosphate = 5-phospho-alpha-D-ribose 1-diphosphate + L-glutamine + H2O [RHEA:14905]
Step 2 of 2: phosphoribosylamine--glycine ligase (EC 6.3.4.13). Genes: purD (C8D97_102164, A0A316G069)
  5-phospho-beta-D-ribosylamine + glycine + ATP = N(1)-(5-phospho-beta-D-ribosyl)glycinamide + ADP + phosphate + H(+) [RHEA:17453]

Sub-pathway: N(2)-formyl-N(1)-(5-phospho-D-ribosyl)glycinamide from N(1)-(5-phospho-D-ribosyl)glycinamide (10-formyl THF route)
Step 1 of 1: phosphoribosylglycinamide formyltransferase 1 (EC 2.1.2.2). Genes: purN (C8D97_103147, A0A316G0K3)
  N(1)-(5-phospho-beta-D-ribosyl)glycinamide + (6R)-10-formyltetrahydrofolate = N(2)-formyl-N(1)-(5-phospho-beta-D-ribosyl)glycinamide + (6S)-5,6,7,8-tetrahydrofolate + H(+) [RHEA:15053]

Sub-pathway: N(2)-formyl-N(1)-(5-phospho-D-ribosyl)glycinamide from N(1)-(5-phospho-D-ribosyl)glycinamide (formate route)
Step 1 of 1: phosphoribosylglycinamide formyltransferase 2 (EC 6.3.1.21). Genes: purT (C8D97_10345, A0A316FXX7)
  N(1)-(5-phospho-beta-D-ribosyl)glycinamide + formate + ATP = N(2)-formyl-N(1)-(5-phospho-beta-D-ribosyl)glycinamide + ADP + phosphate + H(+) [RHEA:24829]

Sub-pathway: 5-amino-1-(5-phospho-D-ribosyl)imidazole from N(2)-formyl-N(1)-(5-phospho-D-ribosyl)glycinamide
Step 1 of 2: phosphoribosylformylglycinamidine synthase (EC 6.3.5.3). Genes: purL (C8D97_10629, A0A316FRE3)
  N(2)-formyl-N(1)-(5-phospho-beta-D-ribosyl)glycinamide + L-glutamine + ATP + H2O = 2-formamido-N(1)-(5-O-phospho-beta-D-ribosyl)acetamidine + L-glutamate + ADP + phosphate + H(+) [RHEA:17129]
Step 2 of 2: phosphoribosylformylglycinamidine cyclo-ligase (EC 6.3.3.1). Genes: purM (C8D97_103146, A0A316FXL1)
  2-formamido-N(1)-(5-O-phospho-beta-D-ribosyl)acetamidine + ATP = 5-amino-1-(5-phospho-beta-D-ribosyl)imidazole + ADP + phosphate + H(+) [RHEA:23032]

Sub-pathway: 5-amino-1-(5-phospho-D-ribosyl)imidazole-4-carboxylate from 5-amino-1-(5-phospho-D-ribosyl)imidazole (N5-CAIR route)
Step 1 of 2: 5-(carboxyamino)imidazole ribonucleotide synthase (EC 6.3.4.18). Genes: purK (C8D97_11445, A0A316FAM8)
  5-amino-1-(5-phospho-beta-D-ribosyl)imidazole + hydrogencarbonate + ATP = 5-carboxyamino-1-(5-phospho-D-ribosyl)imidazole + ADP + phosphate + 2 H(+) [RHEA:19317]
Step 2 of 2: 5-(carboxyamino)imidazole ribonucleotide mutase (EC 5.4.99.18). Genes: purE (C8D97_11444, A0A316FVE2)
  5-carboxyamino-1-(5-phospho-D-ribosyl)imidazole + H(+) = 5-amino-1-(5-phospho-D-ribosyl)imidazole-4-carboxylate [RHEA:13193]

Sub-pathway: 5-amino-1-(5-phospho-D-ribosyl)imidazole-4-carboxamide from 5-amino-1-(5-phospho-D-ribosyl)imidazole-4-carboxylate
Step 1 of 2: phosphoribosylaminoimidazolesuccinocarboxamide synthase (EC 6.3.2.6). Genes: purC (C8D97_108219, A0A316FLA8)
  5-amino-1-(5-phospho-D-ribosyl)imidazole-4-carboxylate + L-aspartate + ATP = (2S)-2-[5-amino-1-(5-phospho-beta-D-ribosyl)imidazole-4-carboxamido]succinate + ADP + phosphate + 2 H(+) [RHEA:22628]
Step 2 of 2: adenylosuccinate lyase (EC 4.3.2.2). Genes: C8D97_107103 (A0A316FQM2)
  (2S)-2-[5-amino-1-(5-phospho-beta-D-ribosyl)imidazole-4-carboxamido]succinate = 5-amino-1-(5-phospho-beta-D-ribosyl)imidazole-4-carboxamide + fumarate [RHEA:23920]
  N(6)-(1,2-dicarboxyethyl)-AMP = fumarate + AMP [RHEA:16853]
